A KEGG organism pathway
Organism: Leptonychotes weddellii (Weddell seal) (Eukaryotes > Animals > Mammals > Carnivora)
Derived from the reference map by orthology, which does not show that the pathway is active here.

## Interactions and regulation (reference wiring, genes placed by orthology)
Key: -> activation, -| inhibition, => induced expression, =| repressed expression, --- binding, -+- dissociation, ..> indirect effect, -/- lost interaction, ... state change.
KIT -> PIK3CB group (PIK3CB, PIK3CD, PIK3CA, PIK3R2, PIK3R3, PIK3R1); GRB2; STAT3/102749241 [STAT5A]/102749665 [STAT5B]
GRB2 -> SOS2/SOS1
SOS2/SOS1 -> HRAS group (HRAS, KRAS, NRAS, 115936553 [HRAS])
HRAS group -> PIK3CB group; BRAF/RAF1/ARAF
PIK3CB group is linked to AKT3/AKT2/AKT1 via Phosphatidylinositol-3,4,5-trisphosphate
AKT3/AKT2/AKT1 -> CHUK/IKBKB/IKBKG; MTOR (phosphorylation)
AKT3/AKT2/AKT1 -| BAD (phosphorylation)
CHUK/IKBKB/IKBKG ..> NFKB1/RELA
MTOR -> RPS6KB2/RPS6KB1
MTOR -| EIF4EBP1
BRAF/RAF1/ARAF -> MAP2K1/MAP2K2 (phosphorylation)
MAP2K1/MAP2K2 -> MAPK1/MAPK3 (phosphorylation)
STAT3/102749241 [STAT5A]/102749665 [STAT5B] => PIM1; PIM2
FLT3 -> PIK3CB group; GRB2; STAT3/102749241 [STAT5A]/102749665 [STAT5B]
FLT3 -| CEBPA; SPI1
SPI1 -/- CD14; ITGAM; FCGR1A
CEBPA -/- PER2
NRAS -> PIK3CB group; BRAF/RAF1/ARAF
KRAS -> PIK3CB group; BRAF/RAF1/ARAF
RUNX1 -/- CSF1R; MPO; CSF2; IL3
RUNX1 -| CEBPA; SPI1
RUNX1 => 102750159 [JUP]
102750159 [JUP] => CCND1; MYC; PPARD
102750159 [JUP] --- TCF7 group (TCF7, TCF7L1, TCF7L2, LEF1)
SPI1 -/- CSF1R
RARA/PML => CCNA2/CCNA1; 102750159 [JUP]; RARA/ZBTB16; MYC
RARA/PML -| SPI1
RARA/PML =| CEBPE; BCL2A1
RARA/ZBTB16 => CCNA2/CCNA1; 102750159 [JUP]
RARA/ZBTB16 =| DUSP6

## Genes
PIK3CB (102738988): phosphatidylinositol 4,5-bisphosphate 3-kinase catalytic subunit beta isoform isoform X1 [K00922; EC 2.7.1.153]
PIK3CD (102743753): phosphatidylinositol 4,5-bisphosphate 3-kinase catalytic subunit delta isoform isoform X4 [K00922; EC 2.7.1.153]
PIK3CA (102749194): phosphatidylinositol 4,5-bisphosphate 3-kinase catalytic subunit alpha isoform [K00922; EC 2.7.1.153]
BAD (102728568): bcl2-associated agonist of cell death [K02158]
BCL2A1 (102726809): hematopoietic Bcl-2-related protein A1 [K02162]
NFKB1 (102732435): nuclear factor NF-kappa-B p105 subunit-like [K02580]
TCF7 (102733939): transcription factor 7 isoform X1 [K02620]
PER2 (102737351): period circadian protein 2 [K02633]
PIK3R2 (102726443): phosphatidylinositol 3-kinase regulatory subunit beta [K02649]
PIK3R3 (102728383): phosphoinositide-3-kinase regulatory subunit alpha/beta/delta [K02649]
PIK3R1 (102751021): phosphatidylinositol 3-kinase regulatory subunit alpha isoform X1 [K02649]
HRAS (102735541): GTPase HRas [K02833]
115936553: GTPase HRas [K02833]
SOS2 (102741455): son of sevenless homolog 2 [K03099]
SOS1 (102745822): LOW QUALITY PROTEIN: son of sevenless homolog 1 [K03099]
GRB2 (102743972): growth factor receptor-bound protein 2 [K04364]
BRAF (102748850): serine/threonine-protein kinase B-raf isoform X1 [K04365; EC 2.7.11.1]
RAF1 (102726914): RAF proto-oncogene serine/threonine-protein kinase isoform X1 [K04366; EC 2.7.11.1]
MAP2K1 (102750302): dual specificity mitogen-activated protein kinase kinase 1 [K04368; EC 2.7.12.2]
MAP2K2 (102745982): dual specificity mitogen-activated protein kinase kinase 2 [K04369; EC 2.7.12.2]
MAPK1 (102727849): mitogen-activated protein kinase 1 [K04371; EC 2.7.11.24]
MAPK3 (102730012): mitogen-activated protein kinase 3 [K04371; EC 2.7.11.24]
MYC (102739954): myc proto-oncogene protein isoform X1 [K04377]
CD14 (102741458): monocyte differentiation antigen CD14 [K04391]
AKT3 (102734291): RAC-gamma serine/threonine-protein kinase isoform X1 [K04456; EC 2.7.11.1]
AKT2 (102747309): RAC-beta serine/threonine-protein kinase isoform X1 [K04456; EC 2.7.11.1]
AKT1 (102749871): RAC-alpha serine/threonine-protein kinase isoform X2 [K04456; EC 2.7.11.1]
CHUK (102728853): inhibitor of nuclear factor kappa-B kinase subunit alpha isoform X1 [K04467; EC 2.7.11.10]
TCF7L1 (102731685): transcription factor 7-like 1 isoform X2 [K04490]
TCF7L2 (102745990): transcription factor 7-like 2 isoform X1 [K04491]
LEF1 (102737827): lymphoid enhancer-binding factor 1 isoform X2 [K04492]
CCND1 (102747216): G1/S-specific cyclin-D1 [K04503]
PPARD (102726292): peroxisome proliferator-activated receptor delta [K04504]
RPS6KB2 (102729021): ribosomal protein S6 kinase beta-2 isoform X1 [K04688; EC 2.7.11.1]
RPS6KB1 (102729360): ribosomal protein S6 kinase beta-1 [K04688; EC 2.7.11.1]
STAT3 (102748936): signal transducer and activator of transcription 3 [K04692]
PIM1 (102727607): serine/threonine-protein kinase pim-1 [K04702; EC 2.7.11.1]
RELA (102739707): transcription factor p65 [K04735]
IL3 (102725784): interleukin-3 [K04736]
CSF1R (102738903): macrophage colony-stimulating factor 1 receptor [K05090; EC 2.7.10.1]
KIT (102726034): mast/stem cell growth factor receptor Kit [K05091; EC 2.7.10.1]
FLT3 (102737729): receptor-type tyrosine-protein kinase FLT3 [K05092; EC 2.7.10.1]
CSF2 (102726081): granulocyte-macrophage colony-stimulating factor [K05427]
ITGAM (102728891): integrin alpha-M isoform X1 [K06461]
FCGR1A (102742870): high affinity immunoglobulin gamma Fc receptor I-like [K06498]
CCNA2 (102730469): cyclin-A2 isoform X1 [K06627]
CCNA1 (102746125): LOW QUALITY PROTEIN: cyclin-A1 [K06627]
MTOR (102739884): serine/threonine-protein kinase mTOR [K07203; EC 2.7.11.1]
EIF4EBP1 (102729820): eukaryotic translation initiation factor 4E-binding protein 1 [K07205]
IKBKB (102750184): inhibitor of nuclear factor kappa-B kinase subunit beta isoform X2 [K07209; EC 2.7.11.10]
IKBKG (102742694): NF-kappa-B essential modulator [K07210]
KRAS (102727145): GTPase KRas [K07827]
NRAS (102746431): GTPase NRas [K07828]
RUNX1 (102742597): runt-related transcription factor 1 [K08367]
RARA (102733025): retinoic acid receptor alpha [K08527]
PIM2 (102737499): serine/threonine-protein kinase pim-2 isoform X1 [K08806; EC 2.7.11.1]
ARAF (102736249): serine/threonine-protein kinase A-Raf [K08845; EC 2.7.11.1]
CEBPA (102747288): CCAAT/enhancer binding protein (C/EBP), alpha [K09055]
SPI1 (102744806): transcription factor PU.1 [K09438]
CEBPE (102732718): CCAAT/enhancer binding protein (C/EBP), epsilon [K10051]
PML (102748183): protein PML isoform X1 [K10054; EC 2.3.2.-]
ZBTB16 (102743187): zinc finger and BTB domain-containing protein 16 [K10055]
102750159: junction plakoglobin [K10056]
MPO (102738452): myeloperoxidase [K10789; EC 1.11.2.2]
102749241: signal transducer and activator of transcription 5A [K11223]
102749665: signal transducer and activator of transcription 5B [K11224]
DUSP6 (102749768): dual specificity protein phosphatase 6 isoform X1 [K21946; EC 3.1.3.16, 3.1.3.48]

Name of this pathway: Acute myeloid leukemia - Leptonychotes weddellii (Weddell seal)
KEGG pathway lww05221
Class: Human Diseases > Cancer: specific types
